Organism: Glycine max
Source: MapMan bin assignment (PLAZA 5.0)

Double-strand break kinase (1):
- LOC100788458 (serine/threonine-protein kinase ATM)

Regulator (8):
- LOC100780442 (SUPPRESSOR OF GAMMA RESPONSE 1)
- LOC100780662 (SUPPRESSOR OF GAMMA RESPONSE 1)
- LOC100787422 (NAC domain-containing protein 8-like)
- LOC100794879 (SUPPRESSOR OF GAMMA RESPONSE 1-like)
- LOC100799488 (SUPPRESSOR OF GAMMA RESPONSE 1)
- LOC100803236 (SUPPRESSOR OF GAMMA RESPONSE 1)
- NAC170 (NAC domain-containing protein 170)
- NAC180 (NAC domain containing protein 180)

Checkpoint activation (10):
Glyma.09G210300, Glyma.10G145666, Glyma.19G233800, LOC100790963, LOC100799826, LOC100804117, LOC100804966, LOC100805068, LOC100810019, LOC102661674

MapMan bin: DNA damage response > DNA damage sensing and signalling
Identifier: 14.1
Parent bin: DNA damage response
Child terms with annotated genes: DNA damage response > DNA damage sensing and signalling > DNA double-strand break response kinase (ATM) (1); DNA damage response > DNA damage sensing and signalling > DNA damage response regulator (SOG1) (8); DNA damage response > DNA damage sensing and signalling > DNA damage checkpoint activation (10)
